Acetyl-CoA biosynthesis in Dorea phocaeensis

Class: Metabolic intermediate biosynthesis. Proteins placed by automatic annotation (unreviewed entries).

Sub-pathway: acetyl-CoA from acetate
Step 1 of 2: acetate kinase (EC 2.7.2.1). Genes: ackA (G5A66_00100, A0A850HAC4)
  acetate + ATP = acetyl phosphate + ADP [RHEA:11352]
